Organism: Dickeya aquatica. Proteins placed by automatic annotation (unreviewed entries).

Member: glucose-1-phosphate adenylyltransferase (EC 2.7.7.27). Genes: glgC (DAQ1742_04159, A0A375AFP9)
  alpha-D-glucose 1-phosphate + ATP + H(+) = ADP-alpha-D-glucose + diphosphate [RHEA:12120]
Member: starch synthase (EC 2.4.1.21). Genes: glgA (DAQ1742_04158, A0A375AFR0)
  [(1->4)-alpha-D-glucosyl](n) + ADP-alpha-D-glucose = [(1->4)-alpha-D-glucosyl](n+1) + ADP + H(+) [RHEA:18189]
Other members. Genes: glgB (DAQ1742_04161, A0A375AG88)

Pathway: glycogen biosynthesis (glycan biosynthesis) in Dickeya aquatica.
